Organism: Vibrio fortis. Proteins placed by automatic annotation (unreviewed entries).

Sub-pathway: XMP from xanthine
Step 1 of 1: xanthine phosphoribosyltransferase (EC 2.4.2.22); hypoxanthine phosphoribosyltransferase (EC 2.4.2.8). Genes: gpt (VFDL14_16600, A0A066UVI3)
  XMP + diphosphate = xanthine + 5-phospho-alpha-D-ribose 1-diphosphate [RHEA:10800]
  GMP + diphosphate = guanine + 5-phospho-alpha-D-ribose 1-diphosphate [RHEA:25424]
  IMP + diphosphate = hypoxanthine + 5-phospho-alpha-D-ribose 1-diphosphate [RHEA:17973]

Pathway: XMP biosynthesis via salvage pathway (purine metabolism) in Vibrio fortis.
